Organism: Puniceispirillum marinum (SeqCode). Proteins placed by automatic annotation (unreviewed entries).

Sub-pathway: dUMP from dCTP (dUTP route)
Step 2 of 2: dUTP diphosphatase (EC 3.6.1.23). Genes: dut (SAR116_1566, D5BU62)
  dUTP + H2O = dUMP + diphosphate + H(+) [RHEA:10248]

Pathway: dUMP biosynthesis (pyrimidine metabolism) in Puniceispirillum marinum (SeqCode).
